UMP biosynthesis via salvage pathway in Ficedula albicollis

Class: Pyrimidine metabolism. Proteins placed by automatic annotation (unreviewed entries).

Sub-pathway: UMP from uridine
Step 1 of 1: uridine/cytidine kinase (EC 2.7.1.48). Genes: UCKL1 (A0A803WDI4)
  uridine + ATP = UMP + ADP + H(+) [RHEA:16825]
  cytidine + ATP = CMP + ADP + H(+) [RHEA:24674]
Step 1 of 1: uridine/cytidine kinase (EC 2.7.1.48). Genes: UCKL1 (U3JTW9), LOC101808701 (U3K8J6), UCK1 (A0A803VJ24), UCK2 (A0A803WBS5)
  cytidine + ATP = CMP + ADP + H(+) [RHEA:24674]
  uridine + ATP = UMP + ADP + H(+) [RHEA:16825]

Sub-pathway: uracil from uridine (phosphorylase route)
Step 1 of 1: uridine phosphorylase (EC 2.4.2.3); pyrimidine-nucleoside phosphorylase (EC 2.4.2.2). Genes: UPP1 (U3JYD8)
  uridine + phosphate = alpha-D-ribose 1-phosphate + uracil [RHEA:24388]
Step 1 of 1: uridine phosphorylase (EC 2.4.2.3); pyrimidine-nucleoside phosphorylase (EC 2.4.2.2). Genes: UPP2 (A0A803VYF2)
  uridine + phosphate = alpha-D-ribose 1-phosphate + uracil [RHEA:24388]
  2'-deoxyuridine + phosphate = 2-deoxy-alpha-D-ribose 1-phosphate + uracil [RHEA:22824]
